Organism: Candidatus Methanohalarchaeum thermophilum. Proteins placed by automatic annotation (unreviewed entries).

Member: fructose-bisphosphatase (EC 3.1.3.11); fructose-bisphosphate aldolase (EC 4.1.2.13). Genes: fbp (BTN85_0058, A0A1Q6DT87)
  beta-D-fructose 1,6-bisphosphate + H2O = beta-D-fructose 6-phosphate + phosphate [RHEA:11064]
  beta-D-fructose 1,6-bisphosphate = D-glyceraldehyde 3-phosphate + dihydroxyacetone phosphate [RHEA:14729]
Member: pyruvate, water dikinase (EC 2.7.9.2). Genes: BTN85_1726 (A0A1Q6DXZ9)
  pyruvate + ATP + H2O = phosphoenolpyruvate + AMP + phosphate + 2 H(+) [RHEA:11364]
Member: triose-phosphate isomerase (EC 5.3.1.1). Genes: tpiA (BTN85_1057, A0A1Q6DW01)
  D-glyceraldehyde 3-phosphate = dihydroxyacetone phosphate [RHEA:18585]

Pathway: gluconeogenesis (carbohydrate biosynthesis) in Candidatus Methanohalarchaeum thermophilum.
